A KEGG organism pathway
Organism: Kroppenstedtia pulmonis (Prokaryotes > Bacteria > Bacilli > Kroppenstedtia)
Projected from a reference pathway through KEGG orthologs, so not all of it need apply to this organism.
Only part of this genome's gene assignments is listed here.

[Reaction sequence 1 (genes listed for only part of it)]
1. L-Glutamate => L-Glutamyl-tRNA(Glu). Reaction R05578.
2. L-Glutamyl-tRNA(Glu) => (S)-4-Amino-5-oxopentanoate. Reaction R04109.
3. (S)-4-Amino-5-oxopentanoate => 5-Aminolevulinate. 5-Aminolevulinate <=> (S)-4-Amino-5-oxopentanoate (R02272, EC 5.4.3.8). Catalysed by glutamate-1-semialdehyde 2,1-aminomutase: GXN76_02445.
4. 5-Aminolevulinate => Porphobilinogen. 2 5-Aminolevulinate <=> Porphobilinogen + 2 H2O (R00036, EC 4.2.1.24). Catalysed by porphobilinogen synthase: hemB (GXN76_06055).
5. Porphobilinogen => Hydroxymethylbilane. 4 Porphobilinogen + H2O <=> Hydroxymethylbilane + 4 Ammonia (R00084, EC 2.5.1.61). Catalysed by hydroxymethylbilane synthase: hemC (GXN76_06045).
6. Hydroxymethylbilane => Uroporphyrinogen III. Reaction R03165.
7. Uroporphyrinogen III => Coproporphyrinogen III. Uroporphyrinogen III <=> Coproporphyrinogen III + 4 CO2 (R03197, EC 4.1.1.37). Catalysed by uroporphyrinogen decarboxylase: hemE (GXN76_07810).
8. Coproporphyrinogen III => Protoporphyrinogen IX. Reaction R03220 or R06895.
9. Protoporphyrinogen IX => Protoporphyrin. Protoporphyrinogen IX + 3 Oxygen <=> Protoporphyrin + 3 Hydrogen peroxide (R03222, EC 1.3.3.4). Catalysed by protoporphyrinogen/coproporphyrinogen III oxidase: hemY (GXN76_07800).
10. Protoporphyrin => Heme. Protoporphyrin + Fe2+ <=> Heme + 2 H+ (R00310, EC 4.98.1.1). Catalysed by protoporphyrin/coproporphyrin ferrochelatase: hemH (GXN76_07805).

[Reaction sequence 2 (genes listed for only part of it)]
1. L-Glutamyl-tRNA(Glu) => (S)-4-Amino-5-oxopentanoate. Reaction R04109.
2. (S)-4-Amino-5-oxopentanoate => 5-Aminolevulinate. Reaction R02272 (GXN76_02445), as in step 3 of reaction sequence 1.
3. 5-Aminolevulinate => Porphobilinogen. Reaction R00036 (hemB), as in step 4 of reaction sequence 1.
4. Porphobilinogen => Hydroxymethylbilane. Reaction R00084 (hemC), as in step 5 of reaction sequence 1.
5. Hydroxymethylbilane => Uroporphyrinogen III. Reaction R03165.
6. Uroporphyrinogen III => Coproporphyrinogen III. Reaction R03197 (hemE), as in step 7 of reaction sequence 1.
7. Coproporphyrinogen III => Coproporphyrin III. Coproporphyrinogen III + 3 Oxygen <=> Coproporphyrin III + 3 Hydrogen peroxide (R04178, EC 1.3.3.15). Catalysed by protoporphyrinogen/coproporphyrinogen III oxidase: hemY.
8. Coproporphyrin III => Fe-coproporphyrin III. Fe-coproporphyrin III + 2 H+ <=> Coproporphyrin III + Fe2+ (R11329, EC 4.99.1.9). Catalysed by protoporphyrin/coproporphyrin ferrochelatase: hemH.
9. Fe-coproporphyrin III => Heme. Reaction R11522.

[Further reactions]
* Uroporphyrinogen III => Precorrin 2. 2 S-Adenosyl-L-methionine + Uroporphyrinogen III <=> 2 S-Adenosyl-L-homocysteine + Precorrin 2 (R03194, EC 2.1.1.107). Catalysed by uroporphyrin-III C-methyltransferase: cobA (GXN76_05280).
* Adenosyl cobyrinate hexaamide => Adenosyl cobinamide. ATP + Adenosyl cobyrinate hexaamide + (R)-1-Aminopropan-2-ol <=> ADP + Orthophosphate + Adenosyl cobinamide (R07302, EC 6.3.1.10). Catalysed by adenosylcobinamide-phosphate synthase: cobD (GXN76_03670).
* Adenosyl cobinamide => Adenosyl cobinamide phosphate. Adenosyl cobinamide + ATP <=> Adenosyl cobinamide phosphate + ADP (R05221, EC 2.7.1.156). Catalysed by adenosylcobinamide kinase / adenosylcobinamide-phosphate guanylyltransferase: cobU (GXN76_03645).
* Adenosyl cobinamide => Adenosyl cobinamide phosphate. Adenosyl cobinamide + GTP <=> Adenosyl cobinamide phosphate + GDP (R06558, EC 2.7.1.156). Catalysed by adenosylcobinamide kinase / adenosylcobinamide-phosphate guanylyltransferase: cobU.
* Adenosyl cobyrinate hexaamide => Adenosyl cobinamide phosphate. Adenosyl cobyrinate hexaamide + D-1-Aminopropan-2-ol O-phosphate + ATP <=> Adenosyl cobinamide phosphate + ADP + Orthophosphate (R06529, EC 6.3.1.10). Catalysed by adenosylcobinamide-phosphate synthase: cobD.
* Adenosyl cobinamide phosphate => Adenosine-GDP-cobinamide. Adenosyl cobinamide phosphate + GTP <=> Adenosine-GDP-cobinamide + Diphosphate (R05222, EC 2.7.7.62). Catalysed by adenosylcobinamide kinase / adenosylcobinamide-phosphate guanylyltransferase: cobU.
* Adenosine-GDP-cobinamide + alpha-Ribazole => Cobamide coenzyme. Cobamide coenzyme + GMP <=> Adenosine-GDP-cobinamide + alpha-Ribazole (R05223, EC 2.7.8.26). Catalysed by adenosylcobinamide-GDP ribazoletransferase: cobS (GXN76_03650).
* Uroporphyrinogen I => Coproporphyrinogen I. Uroporphyrinogen I <=> Coproporphyrinogen I + 4 CO2 (R04972, EC 4.1.1.37). Catalysed by uroporphyrinogen decarboxylase: hemE.
* Heme => Heme O. Heme + H2O + trans,trans-Farnesyl diphosphate <=> Heme O + Diphosphate (R07411, EC 2.5.1.141). Catalysed by heme o synthase: cyoE (GXN76_02375), cyoE (GXN76_02415).
* Heme O => Heme A. Heme O + H2O + 2 Acceptor <=> Heme A + 2 Reduced acceptor (R07412, EC 1.17.99.9). Catalysed by heme a synthase: GXN76_07160.
* L-Threonine O-3-phosphate => D-1-Aminopropan-2-ol O-phosphate. L-Threonine O-3-phosphate <=> D-1-Aminopropan-2-ol O-phosphate + CO2 (R06530, EC 4.1.1.81). Catalysed by threonine-phosphate decarboxylase: GXN76_03640.

This pathway is Porphyrin metabolism - Kroppenstedtia pulmonis.
KEGG pathway kpul00860
Class: Metabolism > Metabolism of cofactors and vitamins
